Pathway: Fluorobenzoate degradation - Anabaena cylindrica
KEGG pathway acy00364
Organism: Anabaena cylindrica (Prokaryotes > Bacteria > Cyanobacteriota > Anabaena)
Projected from a reference pathway through KEGG orthologs, so not all of it need apply to this organism.
Class: Metabolism > Xenobiotics biodegradation and metabolism

Reactions:
- 5-Fluoromuconolactone => 2-Maleylacetate. 5-Fluoromuconolactone + H2O <=> 2-Maleylacetate + Hydrofluoric acid (R08120, EC 3.1.1.45). Catalysed by carboxymethylenebutenolidase: Anacy_1471, Anacy_5196.
- 4-Fluoromuconolactone => 2-Maleylacetate. 4-Fluoromuconolactone + H2O <=> 2-Maleylacetate + Hydrofluoric acid (R08121, EC 3.1.1.45). Catalysed by carboxymethylenebutenolidase: Anacy_1471, Anacy_5196.
